A KEGG organism pathway
Organism: Paraglaciecola sp. T6c (Prokaryotes > Bacteria > other Gammaproteobacteria > Paraglaciecola)
Derived from the reference map by orthology, which does not show that the pathway is active here.

Reactions
L-Glutamate => L-Glutamyl 5-phosphate. ATP + L-Glutamate <=> ADP + L-Glutamyl 5-phosphate (R00239, EC 2.7.2.11). Catalysed by glutamate 5-kinase: Patl_4146, Patl_4269.
L-Glutamyl 5-phosphate => L-Glutamate 5-semialdehyde. L-Glutamate 5-semialdehyde + Orthophosphate + NADP+ <=> L-Glutamyl 5-phosphate + NADPH + H+ (R03313, EC 1.2.1.41). Catalysed by glutamate-5-semialdehyde dehydrogenase: Patl_4145, Patl_4268.

The pathway described above: Carbapenem biosynthesis - Paraglaciecola sp. T6c
KEGG pathway pat00332
Class: Metabolism > Biosynthesis of other secondary metabolites

Carbapenems are broad-spectrum beta-lactam antibiotics, which are often considered as the antibiotics of last resort. A naturally occurring carbapenem, thienamycin, was first discovered in Streptomyces cattleya. This diagram shows how a simple carbapenem, carbapenem-3-carboxylate, is synthesized from malonyl-CoA and pyrroline-5-carboxylate. For structurally complex carbapenems, such as thienamycin, olivanic acid, epi-thienamycin and carbapenems of the OA-6129 group, uncertainty remains about the mechanism and timing for the inversion of the C-5 carbapenam bridgehead, the desaturation of the C-2/C-3 bond and the attachment of the C-2 and C-6 side chains.
